Protoheme biosynthesis in Rhodothermus marinus DSM 4252

Class: Porphyrin-containing compound metabolism. Proteins placed by automatic annotation (unreviewed entries).

Sub-pathway: protoheme from protoporphyrin-IX
Step 1 of 1: protoporphyrin ferrochelatase (EC 4.98.1.1); coproporphyrin ferrochelatase (EC 4.99.1.9). Genes: hemH (Rmar_1198, D0MHY0)
  heme b + 2 H(+) = protoporphyrin IX + Fe(2+) [RHEA:22584]
  Fe-coproporphyrin III + 2 H(+) = coproporphyrin III + Fe(2+) [RHEA:49572]

Not placed at a step:
Member: coproporphyrinogen III oxidase (coproporphyrin-forming) (EC 1.3.3.15). Genes: Rmar_1666 (D0MJ94)
  coproporphyrinogen III + 3 O2 = coproporphyrin III + 3 H2O2 [RHEA:43436]
